Organism: Aquilegia oxysepala
Source: MapMan bin assignment (PLAZA 5.0)

Genes assigned to this bin (1):
- Aqoxy5G01543

MapMan bin: Protein homeostasis > ubiquitin-proteasome system > ubiquitin-fold protein conjugation > SUMO conjugation (sumoylation) > SUMO activating E1 heterodimer > large component SAE2
Identifier: 19.2.2.2.2.2
Parent bin: Protein homeostasis > ubiquitin-proteasome system > ubiquitin-fold protein conjugation > SUMO conjugation (sumoylation) > SUMO activating E1 heterodimer
